Lysine metabolism in Lactobacillus rhamnosus ERR2221226
Subsystem of AGORA2 Lactobacillus rhamnosus ERR2221226, a genome-scale metabolic model of Lactobacillus rhamnosus ERR2221226, version 2.01. It holds 7 reactions and 5 genes.
Reactions are grouped by the subsystem they have in other AGORA2 strains.

- 2-Oxoglutarate + N6-Acetyl-LL-2,6-diaminoheptanedioate <-> N Acetyl L 2 amino 6 oxopimelate + L-glutamate in the cytoplasm. Acetyl-L,L-diaminopimelate aminotransferase (EC 2.6.1.-), encoded by ERR2221226.contigs.RAST.CDS.359 or ERR2221226.contigs.RAST.CDS.38.
- H2O + N6-Acetyl-LL-2,6-diaminoheptanedioate -> LL-2,6-Diaminoheptanedioate + Acetate in the cytoplasm. N-acetyl-L,L-diaminopimelate deacetylase irreversible, encoded by ERR2221226.contigs.RAST.CDS.2308.
- LL-2,6-Diaminoheptanedioate <-> meso-2,6-Diaminoheptanedioate in the cytoplasm. diaminopimelate epimerase (EC 5.1.1.7), encoded by ERR2221226.contigs.RAST.CDS.2313.
- meso-2,6-Diaminoheptanedioate + H+ -> CO2 + L-lysine in the cytoplasm. diaminopimelate decarboxylase (EC 4.1.1.20), encoded by ERR2221226.contigs.RAST.CDS.2310.
- L-Aspartate 4-semialdehyde + Pyruvate -> 2,3-Dihydrodipicolinate + 2 H2O + H+ in the cytoplasm. dihydrodipicolinate synthase (EC 4.3.3.7), no gene assigned.
- 2,3-Dihydrodipicolinate + H+ + NADPH -> NADP+ + 2,3,4,5-Tetrahydrodipicolinate in the cytoplasm. dihydrodipicolinate reductase (NADPH) (EC 1.3.1.26), no gene assigned.
- L-2-Amino-6-oxopimelate -> H2O + H+ + 2,3,4,5-Tetrahydrodipicolinate in the cytoplasm. L-2-Amino-6-oxopimelate conversion to 2,3,4,5-Tetrahydrodipicolinate (spontaneous), no gene assigned.

Genes: ERR2221226.contigs.RAST.CDS.359, ERR2221226.contigs.RAST.CDS.38, ERR2221226.contigs.RAST.CDS.2308, ERR2221226.contigs.RAST.CDS.2310, ERR2221226.contigs.RAST.CDS.2313